A KEGG organism pathway
Organism: Mycolicibacterium insubricum (Prokaryotes > Bacteria > Actinomycetota > Mycolicibacterium)
Genes are placed on KEGG's reference pathway by orthology. The organism may not use every step.

Reactions:
- Dolichyl phosphate D-mannose + [Protein]-L-serine <=> Dolichyl phosphate + G13027 (R07620, EC 2.4.1.109). Catalysed by dolichyl-phosphate-mannose-protein mannosyltransferase: pmt (MINS_39500).

The pathway described above: Other types of O-glycan biosynthesis - Mycolicibacterium insubricum
KEGG pathway mij00514
Class: Metabolism > Glycan biosynthesis and metabolism
